Organism: Thermosinus carboxydivorans Nor1. Proteins placed by automatic annotation (unreviewed entries).

Member: ribonucleoside-diphosphate reductase (EC 1.17.4.1). Genes: TcarDRAFT_1821 (A1HPG6)
  a 2'-deoxyribonucleoside 5'-diphosphate + [thioredoxin]-disulfide + H2O = a ribonucleoside 5'-diphosphate + [thioredoxin]-dithiol [RHEA:23252]

Pathway: DNA replication (genetic information processing) in Thermosinus carboxydivorans Nor1.
